Organism: Cereibacter sphaeroides 2.4.1. Proteins placed by automatic annotation (unreviewed entries).

Member: hydroxymethylbilane synthase (EC 2.5.1.61). Genes: hemC (RSP_0679, Q3J029)
  4 porphobilinogen + H2O = hydroxymethylbilane + 4 NH4(+) [RHEA:13185]
Member: magnesium-protoporphyrin IX monomethyl ester (oxidative) cyclase (EC 1.14.13.81). Genes: acsF (RSP_0294, Q3J166)
  Mg-protoporphyrin IX 13-monomethyl ester + 3 NADPH + 3 O2 + 2 H(+) = 3,8-divinyl protochlorophyllide a + 3 NADP(+) + 5 H2O [RHEA:33235]
Member: 3,8-divinyl protochlorophyllide a 8-vinyl-reductase (NADPH) (EC 1.3.1.75). Genes: RSP_3070 (Q3IXP7)
  protochlorophyllide a + NADP(+) = 3,8-divinyl protochlorophyllide a + NADPH + H(+) [RHEA:48884]

Pathway: chlorophyll biosynthesis (porphyrin-containing compound metabolism) in Cereibacter sphaeroides 2.4.1.
